AGORA2 Lachnospiraceae nov ERR2221266: NAD metabolism
Organism: Lachnospiraceae nov ERR2221266
14 reactions and 7 genes.
Reactions are grouped by the subsystem they have in other AGORA2 strains.

- L-aspartate + Water + O2 -> Hydrogen peroxide + Ammonium + Oxaloacetate in the cytoplasm. L-aspartate oxidase (EC 1.4.3.16), encoded by ERR2221266.contigs.RAST.CDS.1040.
- L-aspartate + Fumarate -> proton + Iminoaspartate + Succinate in the cytoplasm. L-aspartate oxidase (EC 1.4.3.16), no gene assigned.
- Dihydroxyacetone phosphate + Iminoaspartate -> 2 Water + hydrogenphosphate + quinolinate(2-) in the cytoplasm. quinolinate synthase (EC 4.1.99.-), encoded by ERR2221266.contigs.RAST.CDS.1495.
- 2 proton + 5-Phospho-alpha-D-ribose 1-diphosphate + quinolinate(2-) -> Carbon dioxide + Nicotinate D-ribonucleotide + Diphosphate in the cytoplasm. Nicotinate-Nucleotide Diphosphorylase (Carboxylating) (EC 2.4.2.19), encoded by ERR2221266.contigs.RAST.CDS.1041.
- ATP + proton + Nicotinate D-ribonucleotide -> Deamino-NAD+ + Diphosphate in the cytoplasm. Nicotinate-Nucleotide Adenylyltransferase (EC 2.7.7.1, 2.7.7.18), encoded by ERR2221266.contigs.RAST.CDS.533.
- ATP + Deamino-NAD+ + Ammonium -> AMP + proton + Nicotinamide adenine dinucleotide + Diphosphate in the cytoplasm. NAD synthase (nh3) (EC 6.3.1.5, 6.3.5.1), encoded by ERR2221266.contigs.RAST.CDS.1343.
- ATP + Deamino-NAD+ + L-glutamine + Water -> AMP + L-glutamate + proton + Nicotinamide adenine dinucleotide + Diphosphate in the cytoplasm. NAD Synthase (Glutamine-Hydrolysing) (EC 6.3.5.1), encoded by ERR2221266.contigs.RAST.CDS.1343.
- 5,6-Dimethylbenzimidazole + Nicotinate D-ribonucleotide -> N1-(5-Phospho-alpha-D-ribosyl)-5,6-dimethylbenzimidazole + proton + Nicotinate in the cytoplasm. Nicotinate-nucleotide dimethylbenzimidazole phosphoribosyltransferase (EC 2.4.2.21), no gene assigned.
- proton + Nicotinate + 5-Phospho-alpha-D-ribose 1-diphosphate -> Nicotinate D-ribonucleotide + Diphosphate in the cytoplasm. NAPRTase (EC 2.4.2.11), no gene assigned.
- proton + Nicotinate + alpha-D-Ribose 1-phosphate <-> Nicotinate D-ribonucleoside + hydrogenphosphate in the cytoplasm. nucleotide phosphatase (EC 2.4.2.1), encoded by ERR2221266.contigs.RAST.CDS.1411.
- L-aspartate + O2 -> Hydrogen peroxide + proton + Iminoaspartate in the cytoplasm. L-aspartate oxidase (EC 1.4.3.16), encoded by ERR2221266.contigs.RAST.CDS.1040.
- ATP + Nicotinamide adenine dinucleotide -> ADP + proton + Nicotinamide adenine dinucleotide phosphate in the cytoplasm. NAD Kinase (EC 2.7.1.23), encoded by ERR2221266.contigs.RAST.CDS.2627.
- dTTP + Nicotinamide adenine dinucleotide -> dTDP + proton + Nicotinamide adenine dinucleotide phosphate in the cytoplasm. NAD kinase (dTTP) (EC 2.7.1.23), encoded by ERR2221266.contigs.RAST.CDS.2627.
- hydrogenphosphate + N-Ribosylnicotinamide <-> proton + Nicotinamide + alpha-D-Ribose 1-phosphate in the cytoplasm. Purine-Nucleoside Phosphorylase (EC 2.4.2.-, 2.4.2.1), encoded by ERR2221266.contigs.RAST.CDS.1411.